Organism: Lachnellula hyalina. Proteins placed by automatic annotation (unreviewed entries).

Sub-pathway: malonyl-CoA from acetyl-CoA
Step 1 of 1: biotin carboxylase (EC 6.3.4.14); acetyl-CoA carboxylase (EC 6.4.1.2). Genes: cut6 (LHYA1_G001124, A0A8H8U4D7)
  N(6)-biotinyl-L-lysyl-[protein] + hydrogencarbonate + ATP = N(6)-carboxybiotinyl-L-lysyl-[protein] + ADP + phosphate + H(+) [RHEA:13501]
  hydrogencarbonate + acetyl-CoA + ATP = malonyl-CoA + ADP + phosphate + H(+) [RHEA:11308]

Pathway: malonyl-CoA biosynthesis (lipid metabolism) in Lachnellula hyalina.
